Phosphatidylinositol signaling system - Mytilus californianus (California mussel)
KEGG pathway mcaf04070
Organism: Mytilus californianus (California mussel) (Eukaryotes > Animals > other Protostomes > Mollusks)
The steps and any description are KEGG's general ones. This genome's genes are matched to them by orthology.
Class: Environmental Information Processing > Signal transduction

Reactions
  1D-myo-Inositol 3-phosphate => myo-Inositol. 1D-myo-Inositol 3-phosphate + H2O <=> myo-Inositol + Orthophosphate (R01187, EC 3.1.3.25). Catalysed by myo-inositol-1(or 4)-monophosphatase: 127700581.
  myo-Inositol + CDP-diacylglycerol => 1-Phosphatidyl-D-myo-inositol. CDP-diacylglycerol + myo-Inositol <=> CMP + 1-Phosphatidyl-D-myo-inositol (R01802, EC 2.7.8.11). Catalysed by CDP-diacylglycerol--inositol 3-phosphatidyltransferase: 127712151.
  1-Phosphatidyl-D-myo-inositol => 1,2-Diacyl-sn-glycerol + Inositol 1-phosphate. 1-Phosphatidyl-D-myo-inositol + H2O <=> Inositol 1-phosphate + 1,2-Diacyl-sn-glycerol (R03332, EC 3.1.4.11). Catalysed by phosphatidylinositol phospholipase C, gamma-1: 127702963; phosphatidylinositol phospholipase C, delta: 127706900; phosphatidylinositol phospholipase C, beta: 127738172, 127738726.
  Inositol 1-phosphate => myo-Inositol. Inositol 1-phosphate + H2O <=> myo-Inositol + Orthophosphate (R01185, EC 3.1.3.25). Catalysed by myo-inositol-1(or 4)-monophosphatase: 127700581.
  1,2-Diacyl-sn-glycerol => Phosphatidate. ATP + 1,2-Diacyl-sn-glycerol <=> ADP + Phosphatidate (R02240, EC 2.7.1.107). Catalysed by diacylglycerol kinase (ATP): 127710246, 127729292, 127733626, 127738376.
  Phosphatidate => CDP-diacylglycerol. CTP + Phosphatidate <=> Diphosphate + CDP-diacylglycerol (R01799, EC 2.7.7.41). Catalysed by phosphatidate cytidylyltransferase: 127708173.
  1-Phosphatidyl-D-myo-inositol => 1-Phosphatidyl-1D-myo-inositol 4-phosphate. ATP + 1-Phosphatidyl-D-myo-inositol <=> ADP + 1-Phosphatidyl-1D-myo-inositol 4-phosphate (R03361, EC 2.7.1.67). Catalysed by phosphatidylinositol 4-kinase A: 127710775; phosphatidylinositol 4-kinase type 2: 127733306.
  1-Phosphatidyl-1D-myo-inositol 4-phosphate => 1-Phosphatidyl-D-myo-inositol 4,5-bisphosphate. ATP + 1-Phosphatidyl-1D-myo-inositol 4-phosphate <=> ADP + 1-Phosphatidyl-D-myo-inositol 4,5-bisphosphate (R03469, EC 2.7.1.68). Catalysed by 1-phosphatidylinositol-4-phosphate 5-kinase: 127728466, 127731709.
  1-Phosphatidyl-D-myo-inositol 4,5-bisphosphate => D-myo-Inositol 1,4,5-trisphosphate + 1,2-Diacyl-sn-glycerol. 1-Phosphatidyl-D-myo-inositol 4,5-bisphosphate + H2O <=> D-myo-Inositol 1,4,5-trisphosphate + 1,2-Diacyl-sn-glycerol (R03435, EC 3.1.4.11). Catalysed by phosphatidylinositol phospholipase C, gamma-1: 127702963; phosphatidylinositol phospholipase C, delta: 127706900; phosphatidylinositol phospholipase C, beta: 127738172, 127738726.
  D-myo-Inositol 1,4,5-trisphosphate => 1D-myo-Inositol 1,4-bisphosphate. D-myo-Inositol 1,4,5-trisphosphate + H2O <=> 1D-myo-Inositol 1,4-bisphosphate + Orthophosphate (R03394, EC 3.1.3.56). Catalysed by inositol polyphosphate 5-phosphatase INPP5A: 127735350.
  1D-myo-Inositol 1,4-bisphosphate => myo-Inositol 4-phosphate. 1D-myo-Inositol 1,3,4-trisphosphate + H2O <=> D-myo-Inositol 3,4-bisphosphate + Orthophosphate (R03427, EC 3.1.3.57). Catalysed by inositol polyphosphate 1-phosphatase: 127728468.
  myo-Inositol 4-phosphate => myo-Inositol. myo-Inositol 4-phosphate + H2O <=> myo-Inositol + Orthophosphate (R01186, EC 3.1.3.25). Catalysed by myo-inositol-1(or 4)-monophosphatase: 127700581.
  1D-myo-Inositol 1,3,4,5-tetrakisphosphate => 1D-myo-Inositol 1,3,4-trisphosphate. 1D-myo-Inositol 1,3,4,5-tetrakisphosphate + H2O <=> 1D-myo-Inositol 1,3,4-trisphosphate + Orthophosphate (R03430, EC 3.1.3.56). Catalysed by inositol polyphosphate 5-phosphatase INPP5A: 127735350.
  1D-myo-Inositol 1,3,4-trisphosphate => D-myo-Inositol 3,4-bisphosphate. 1D-myo-Inositol 1,4-bisphosphate + H2O <=> myo-Inositol 4-phosphate + Orthophosphate (R03393, EC 3.1.3.57). Catalysed by inositol polyphosphate 1-phosphatase: 127728468.
  1D-myo-Inositol 1,3,4-trisphosphate => 1D-myo-Inositol 1,3,4,6-tetrakisphosphate. ATP + 1D-myo-Inositol 1,3,4-trisphosphate <=> ADP + 1D-myo-Inositol 1,3,4,6-tetrakisphosphate (R03429, EC 2.7.1.159). Catalysed by inositol-1,3,4-trisphosphate 5/6-kinase / inositol-tetrakisphosphate 1-kinase: 127732730.
  1D-myo-Inositol 1,3,4,6-tetrakisphosphate => 1D-myo-Inositol 1,3,4,5,6-pentakisphosphate. ATP + 1D-myo-Inositol 1,3,4,6-tetrakisphosphate <=> ADP + 1D-myo-Inositol 1,3,4,5,6-pentakisphosphate (R03478, EC 2.7.1.140). Catalysed by inositol-polyphosphate multikinase: 127708313, 127708314.
  Phytic acid => 1-Diphosinositol pentakisphosphate. ATP + Phytic acid <=> ADP + 1-Diphosinositol pentakisphosphate (R05799, EC 2.7.4.24). Catalysed by inositol-hexakisphosphate/diphosphoinositol-pentakisphosphate 1-kinase: 127721664.
  1-Diphosinositol pentakisphosphate => 1D-myo-Inositol 1,5-bis(diphosphate) 2,3,4,6-tetrakisphosphate. ATP + 1-Diphosinositol pentakisphosphate <=> ADP + 1D-myo-Inositol 1,5-bis(diphosphate) 2,3,4,6-tetrakisphosphate (R10548, EC 2.7.4.21). Catalysed by inositol-hexakisphosphate 5-kinase: 127730940, 127730947, 127732570.
  Phytic acid => 5-PP-InsP5. ATP + Phytic acid <=> ADP + 5-PP-InsP5 (R09087, EC 2.7.4.21). Catalysed by inositol-hexakisphosphate 5-kinase: 127730940, 127730947, 127732570.
  5-PP-InsP5 => 1D-myo-Inositol 1,5-bis(diphosphate) 2,3,4,6-tetrakisphosphate. ATP + 5-PP-InsP5 <=> ADP + 1D-myo-Inositol 1,5-bis(diphosphate) 2,3,4,6-tetrakisphosphate (R08964, EC 2.7.4.24). Catalysed by inositol-hexakisphosphate/diphosphoinositol-pentakisphosphate 1-kinase: 127721664.
  1D-myo-Inositol 1,3,4-trisphosphate => D-myo-Inositol 1,3-bisphosphate. 1D-myo-Inositol 1,3,4-trisphosphate + H2O <=> D-myo-Inositol 1,3-bisphosphate + Orthophosphate (R10950, EC 3.1.3.66). Catalysed by inositol polyphosphate-4-phosphatase: 127726313.
  1D-myo-Inositol 1,3,4,5-tetrakisphosphate => 1D-myo-Inositol 1,3,4,5,6-pentakisphosphate. ATP + 1D-myo-Inositol 1,3,4,5-tetrakisphosphate <=> ADP + 1D-myo-Inositol 1,3,4,5,6-pentakisphosphate (R10953, EC 2.7.1.151). Catalysed by inositol-polyphosphate multikinase: 127708313, 127708314.
  D-myo-Inositol 1,4,5-trisphosphate => 1D-myo-Inositol 1,4,5,6-tetrakisphosphate. ATP + D-myo-Inositol 1,4,5-trisphosphate <=> ADP + 1D-myo-Inositol 1,4,5,6-tetrakisphosphate (R05800, EC 2.7.1.151). Catalysed by inositol-polyphosphate multikinase: 127708313, 127708314.
  1D-myo-Inositol 1,4,5,6-tetrakisphosphate => 1D-myo-Inositol 1,3,4,5,6-pentakisphosphate. ATP + 1D-myo-Inositol 1,4,5,6-tetrakisphosphate <=> ADP + 1D-myo-Inositol 1,3,4,5,6-pentakisphosphate (R05801, EC 2.7.1.151). Catalysed by inositol-polyphosphate multikinase: 127708313, 127708314.
  1-Phosphatidyl-D-myo-inositol 4,5-bisphosphate => 1-Phosphatidyl-1D-myo-inositol 4-phosphate. 1-Phosphatidyl-D-myo-inositol 4,5-bisphosphate + H2O <=> 1-Phosphatidyl-1D-myo-inositol 4-phosphate + Orthophosphate (R04404, EC 3.1.3.36). Catalysed by inositol polyphosphate 5-phosphatase INPP5B/F: 127725849; synaptojanin: 127704867.
  1-Phosphatidyl-1D-myo-inositol 3,4-bisphosphate => 1-Phosphatidyl-1D-myo-inositol 3-phosphate. D-myo-Inositol 3,4-bisphosphate + H2O <=> 1D-myo-Inositol 3-phosphate + Orthophosphate (R04372, EC 3.1.3.66). Catalysed by inositol polyphosphate-4-phosphatase: 127726313.
  1-Phosphatidyl-1D-myo-inositol 3-phosphate => 1-Phosphatidyl-D-myo-inositol. 1-Phosphatidyl-1D-myo-inositol 3-phosphate + H2O <=> 1-Phosphatidyl-D-myo-inositol + Orthophosphate (R03363, EC 3.1.3.67). Catalysed by phosphatidylinositol-3,4,5-trisphosphate 3-phosphatase and dual-specificity protein phosphatase PTEN: 127708001.
  1-Phosphatidyl-D-myo-inositol => 1-Phosphatidyl-1D-myo-inositol 3-phosphate. ATP + 1-Phosphatidyl-D-myo-inositol <=> ADP + 1-Phosphatidyl-1D-myo-inositol 3-phosphate (R03362, EC 2.7.1.137). Catalysed by phosphatidylinositol 3-kinase: 127734602.
  1-Phosphatidyl-1D-myo-inositol 3,5-bisphosphate => 1-Phosphatidyl-1D-myo-inositol 5-phosphate. 1-Phosphatidyl-1D-myo-inositol 3,5-bisphosphate + H2O <=> 1-Phosphatidyl-1D-myo-inositol 5-phosphate + Orthophosphate (R10928, EC 3.1.3.95). Catalysed by myotubularin-related protein 1/2: 127726254; myotubularin-related protein 6/7/8: 127714346; myotubularin-related protein 14: 127700046.
  1-Phosphatidyl-D-myo-inositol 4,5-bisphosphate => Phosphatidylinositol-3,4,5-trisphosphate. ATP + 1-Phosphatidyl-D-myo-inositol 4,5-bisphosphate <=> ADP + Phosphatidylinositol-3,4,5-trisphosphate (R04545, EC 2.7.1.153). Catalysed by phosphatidylinositol-4,5-bisphosphate 3-kinase catalytic subunit alpha/beta/delta: 127719846.
  Phosphatidylinositol-3,4,5-trisphosphate => 1-Phosphatidyl-D-myo-inositol 4,5-bisphosphate. Phosphatidylinositol-3,4,5-trisphosphate + H2O <=> 1-Phosphatidyl-D-myo-inositol 4,5-bisphosphate + Orthophosphate (R04513, EC 3.1.3.67). Catalysed by phosphatidylinositol-3,4,5-trisphosphate 3-phosphatase and dual-specificity protein phosphatase PTEN: 127708001.
  1-Phosphatidyl-D-myo-inositol 4,5-bisphosphate => 1-Phosphatidyl-1D-myo-inositol 5-phosphate. 1-Phosphatidyl-D-myo-inositol 4,5-bisphosphate + H2O <=> 1-Phosphatidyl-1D-myo-inositol 5-phosphate + Orthophosphate (R08981, EC 3.1.3.78). Catalysed by phosphatidylinositol-4,5-bisphosphate 4-phosphatase: 127703050.
  Phosphatidylinositol-3,4,5-trisphosphate => 1-Phosphatidyl-1D-myo-inositol 3,4-bisphosphate. Phosphatidylinositol-3,4,5-trisphosphate + H2O <=> 1-Phosphatidyl-1D-myo-inositol 3,4-bisphosphate + Orthophosphate (R09827, EC 3.1.3.36). Catalysed by inositol polyphosphate 5-phosphatase INPP5B/F: 127725849; synaptojanin: 127704867.
  1-Phosphatidyl-1D-myo-inositol 4-phosphate => 1,2-Diacyl-sn-glycerol + 1D-myo-Inositol 1,4-bisphosphate. 1-Phosphatidyl-1D-myo-inositol 4-phosphate + H2O <=> 1D-myo-Inositol 1,4-bisphosphate + 1,2-Diacyl-sn-glycerol (R10952, EC 3.1.4.11). Catalysed by phosphatidylinositol phospholipase C, gamma-1: 127702963; phosphatidylinositol phospholipase C, delta: 127706900; phosphatidylinositol phospholipase C, beta: 127738172, 127738726.
  1-Phosphatidyl-1D-myo-inositol 4-phosphate => 1-Phosphatidyl-D-myo-inositol. 1-Phosphatidyl-1D-myo-inositol 4-phosphate + H2O <=> 1-Phosphatidyl-D-myo-inositol + Orthophosphate (R11680, EC 3.1.3.-). Catalysed by phosphatidylinositol 4-phosphatase: 127700800; phosphatidylinositol 4-phosphatase: 127735017.

Other genes on the map
  127712565: putative inositol monophosphatase 3 [K15759; EC 3.1.3.7]
  127701548: inositol 1,4,5-trisphosphate receptor type 1-like isoform X1 [K04958]
  127708607: calcium-dependent protein kinase C-like isoform X1 [K19662; EC 2.7.11.13]
  127698364: calmodulin [K02183]
  127698511: neo-calmodulin-like [K02183]
  127698512: calmodulin-like [K02183]
  127699071: neo-calmodulin-like [K02183]
  127699078: calmodulin-like [K02183]
  127700821: neo-calmodulin-like isoform X1 [K02183]
  127703144: neo-calmodulin-like [K02183]
  127709483: calmodulin-A-like isoform X1 [K02183]
  127709485: troponin C-like isoform X1 [K02183]
  127719236: neo-calmodulin-like [K02183]
  127720275: calmodulin-like [K02183]
  127723186: neo-calmodulin-like isoform X1 [K02183]
  127723476: calmodulin-A-like [K02183]
  127723558: squidulin-like isoform X1 [K02183]
  127732651: neo-calmodulin-like [K02183]
  127732653: calmodulin-A-like [K02183]
  127732654: calmodulin-A-like isoform X1 [K02183]
  127736970: calmodulin-A-like [K02183]
  127737044: calmodulin-like [K02183]
  127737055: calmodulin-like [K02183]
  127737352: calmodulin-A-like isoform X1 [K02183]
  127737354: neo-calmodulin-like isoform X1 [K02183]
  127737355: uncharacterized protein LOC127737355 [K02183]
  127737356: calmodulin-A-like [K02183]
  127737357: calmodulin-alpha-like [K02183]
  127737369: calmodulin-A-like [K02183]
  127738150: calmodulin-like [K02183]
  127738151: calmodulin-like [K02183]
  127738152: squidulin-like [K02183]
  127738153: uncharacterized protein LOC127738153 isoform X1 [K02183]
  127738155: calmodulin-like protein 3 [K02183]
  127738156: calmodulin-like [K02183]
  127738157: calmodulin-beta-like [K02183]
  127738158: calmodulin-like isoform X1 [K02183]
  127738184: calmodulin-beta-like isoform X1 [K02183]
  127738187: calmodulin-A-like [K02183]
  127738188: calmodulin-A-like [K02183]
  127738189: calmodulin-beta-like [K02183]
  127738238: calmodulin-A-like [K02183]
  127738239: calmodulin-A-like [K02183]
  127738241: calmodulin-like [K02183]
  127738242: calmodulin-like isoform X1 [K02183]
  127738243: calmodulin-beta-like [K02183]
  127738244: calmodulin-A-like [K02183]
  127738245: neo-calmodulin-like [K02183]
  127738246: calmodulin-like [K02183]
  127738247: calmodulin-like [K02183]
  127738248: neo-calmodulin-like isoform X1 [K02183]
  127738251: calmodulin-A-like [K02183]
  127738253: calmodulin-alpha-like [K02183]
